L-glutamate biosynthesis via GLT pathway in Trichuris trichiura

Class: Amino-acid biosynthesis. Proteins placed by automatic annotation (unreviewed entries).

Sub-pathway: L-glutamate from 2-oxoglutarate and L-glutamine (NAD(+) route)
Step 1 of 1: glutamate synthase (NADH) (EC 1.4.1.14). Genes: TTRE_0000890401 (A0A077ZLA5)
  2 L-glutamate + NAD(+) = L-glutamine + 2-oxoglutarate + NADH + H(+) [RHEA:13753]
